Protoheme biosynthesis in Oceanimonas doudoroffii

Class: Porphyrin-containing compound metabolism. Proteins placed by automatic annotation (unreviewed entries).

Sub-pathway: protoheme from protoporphyrin-IX
Step 1 of 1: protoporphyrin ferrochelatase (EC 4.98.1.1); coproporphyrin ferrochelatase (EC 4.99.1.9). Genes: hemH (B6S08_00920, A0A233RFG4)
  heme b + 2 H(+) = protoporphyrin IX + Fe(2+) [RHEA:22584]
  Fe-coproporphyrin III + 2 H(+) = coproporphyrin III + Fe(2+) [RHEA:49572]

Not placed at a step:
Other members. Genes: B6S08_12060 (A0A233RE78)
